# Photosynthesis > photorespiration > glycine cleavage system > H-protein lipoamide-containing component

Organism: Cyanidioschyzon merolae
Source: MapMan bin assignment (Mercator4 X4, Ensembl Plants 39)

Genes assigned to this bin (1):
- CYME_CMF098C (similar to glycine cleavage system H protein)

Identifier: 1.3.4.4
Parent bin: Photosynthesis > photorespiration > glycine cleavage system
